Cysteine Metabolism in Moritella viscosa
Subsystem of EMBL GEMs Moritella viscosa, a genome-scale metabolic model of Moritella viscosa. It holds 13 reactions and 28 genes.
The model file names no subsystems; reactions are grouped by the subsystem or pathway that their identifiers have in BiGG, VMH, KEGG or MetaCyc, so a group may be only a fragment of its pathway.

reaction | equation | compartment | EC | gene rule | PMID
Alanyl aminopeptidase (cys-gly) | Cys-Gly + H2O => L-Cysteine + Glycine | cytosol | 3.4.13.18 | BT797_RS01470 or BT797_RS02075 or WP_045109130.1 or pepN or pepA | -
Cysteine synthase  Thiosulfate | O-Acetyl-L-serine + Reduced thioredoxin + Thiosulfate <=> Acetate + L-Cysteine + H+ + Sulfite + Oxidized thioredoxin | cytosol | 2.5.1.47, 2.5.1.49, 4.2.99.8 | - | -
Cysteine Desulfhydrase | L-Cysteine + H2O => Hydrogen sulfide + Ammonium + Pyruvate | cytosol | 4.4.1.8 | WP_045111041.1 or WP_045111119.1 or metC | -
Cysteine synthase | O-Acetyl-L-serine + Hydrogen sulfide => Acetate + L-Cysteine + H+ | cytosol | 2.5.1.65 | cysK | -
Cysteine desulfurase | L-Cysteine => L-Alanine + Sulfur | cytosol | - | BT797_RS02075 | -
Sulfite reductase  NADPH2 | 5 H+ + 3 NADPH + Sulfite => 3 H2O + Hydrogen sulfide + 3 NADP+ | cytosol | 1.8.1.2 | WP_045112343.1 or (BT797_RS01445 and cysI) | -
Sulfate adenyltransferase | ATP + GTP + H2O + Sulfate => Adenosine 5'-phosphosulfate + GDP + Phosphate + Diphosphate | cytosol | 2.7.7.4 | tuf or (cysD and cysN) | -
Adenylyl-sulfate kinase | Adenosine 5'-phosphosulfate + ATP => ADP + H+ + 3'-Phosphoadenylyl sulfate | cytosol | 2.7.1.25 | BT797_RS10570 or cysC | -
Phosphoadenylyl-sulfate reductase (thioredoxin) | 3'-Phosphoadenylyl sulfate + Reduced thioredoxin => 2 H+ + Adenosine 3',5'-bisphosphate + Sulfite + Oxidized thioredoxin | cytosol | 1.8.4.8 | trxA or WP_045109017.1 or (trxA and WP_045109017.1) or (WP_045109017.1 and BT797_RS04175) | -
3',5'-bisphosphate nucleotidase | H2O + Adenosine 3',5'-bisphosphate => AMP + Phosphate | cytosol | 3.1.3.7 | WP_045109063.1 or WP_052678416.1 | -
Phosphoadenylyl-sulfate reductase (glutaredoxin) | Glutaredoxin (reduced) + 3'-Phosphoadenylyl sulfate => Glutaredoxin (oxidized) + 2 H+ + Adenosine 3',5'-bisphosphate + Sulfite | cytosol | 1.8.4.8 | WP_045109017.1 or WP_045109560.1 or BT797_RS16870 or BT797_RS08580 or (WP_045109017.1 and BT797_RS16870) or (WP_045109017.1 and BT797_RS04145) or (WP_045109017.1 and BT797_RS08580) | -
Serine O-acetyltransferase | Acetyl-CoA + L-Serine <=> O-Acetyl-L-serine + CoA | cytosol | 2.3.1.30 | cysE | -
O-acetyl-L-serine sulfhydrylase | O-Acetyl-L-serine + Thiosulfate => Acetate + S-Sulfo-L-cysteine | cytosol | 2.5.1.47 | fliI | -